RNA polymerase in Parachlamydia acanthamoebae UV-7

Genome GCF_000253035.1 (Chlamydiota); 5 of 16 orthologous groups present.

- RpoA, DNA-directed RNA polymerase, alpha subunit/40 kD subunit (COG0202): PUV_RS10650 (WP_006342202.1, 371 aa)
- RpoB, DNA-directed RNA polymerase, beta subunit/140 kD subunit (COG0085): PUV_RS09255 (WP_006340075.1, 1251 aa)
- RpoC, DNA-directed RNA polymerase, beta' subunit/160 kD subunit (COG0086): PUV_RS09250 (WP_006340076.1, 1381 aa)
- RpoD, DNA-directed RNA polymerase, sigma subunit (sigma70/sigma32) (COG0568): PUV_RS11440 (WP_006341421.1, 546 aa)
- RpoN, DNA-directed RNA polymerase specialized sigma subunit, sigma54 homolog (COG1508): PUV_RS11340 (WP_013925560.1, 500 aa)
Not found in this genome: RpoE (COG1595), RpoE (COG3343), RpoEps (COG5503), RpoF (COG1460), RpoZ (COG1758), FliA (COG1191), RPB5 (COG2012), RPB7 (COG1095), RPB9 (COG1594), RPB11 (COG1761), RPC10 (COG1996)
